ORGLA01G0040900 targets (part 1 of 15)
Oryza glaberrima, PlantRegMap

Genes with the motif in their promoter (22258):
ORGLA02G0192500, ORGLA03G0072300, ORGLA07G0113200, ORGLA09G0057400, ORGLA02G0262900, ORGLA02G0015500, ORGLA05G0153200, EPlOGLG00000009490, ORGLA02G0073400, ORGLA09G0108300, ORGLA03G0237000, ORGLA07G0125100, ORGLA05G0195900, ORGLA03G0360000, ORGLA07G0199000, ORGLA01G0353700, ORGLA03G0328900, ORGLA10G0102100, ORGLA03G0385700, ORGLA01G0281100, ORGLA03G0376100, ORGLA03G0025100, ORGLA03G0124800, ORGLA06G0195100, ORGLA02G0301300,
EPlOGLG00000002267, ORGLA12G0168900, ORGLA06G0192300, ORGLA02G0303400, EPlOGLG00000004567, EPlOGLG00000026321, ORGLA11G0174900, ORGLA04G0130700, ORGLA04G0029100, EPlOGLG00000028843, EPlOGLG00000003878, EPlOGLG00000034145, EPlOGLG00000034297, ORGLA04G0147600, ORGLA06G0223700, ORGLA02G0252000, EPlOGLG00000022208, ORGLA01G0038500, ORGLA08G0135900, ORGLA02G0357500, ORGLA01G0224200, ORGLA05G0202300, ORGLA02G0180300, EPlOGLG00000021366, ORGLA08G0212700,
ORGLA11G0209200, ORGLA01G0099000, ORGLA05G0234200, ORGLA01G0148000, ORGLA11G0156900, ORGLA01G0220900, ORGLA07G0141300, ORGLA09G0054900, ORGLA08G0053600, ORGLA10G0085600, ORGLA01G0192700, ORGLA04G0120400, EPlOGLG00000008940, EPlOGLG00000001837, EPlOGLG00000015228, EPlOGLG00000034339, ORGLA04G0019800, ORGLA08G0048800, ORGLA10G0016200, ORGLA02G0115900, ORGLA03G0239200, EPlOGLG00000035648, ORGLA09G0040600, ORGLA03G0266700, ORGLA07G0251600,
EPlOGLG00000039238, ORGLA04G0198400, ORGLA04G0217500, EPlOGLG00000021203, ORGLA10G0074700, ORGLA03G0190500, ORGLA06G0077100, EPlOGLG00000017448, ORGLA07G0247600, EPlOGLG00000022946, ORGLA02G0279000, ORGLA07G0049500, ORGLA08G0053200, ORGLA06G0201500, EPlOGLG00000002685, ORGLA04G0110600, ORGLA08G0151300, ORGLA12G0130500, ORGLA10G0073100, ORGLA02G0091200, ORGLA06G0104000, ORGLA01G0018000, ORGLA04G0146500, ORGLA02G0208300, EPlOGLG00000033271,
EPlOGLG00000031460, ORGLA11G0125200, ORGLA09G0142800, ORGLA03G0003600, ORGLA07G0202900, EPlOGLG00000008982, EPlOGLG00000041068, ORGLA09G0176600, ORGLA07G0129500, ORGLA08G0148400, EPlOGLG00000026540, ORGLA06G0151600, ORGLA09G0002900, ORGLA11G0080300, ORGLA01G0046100, ORGLA01G0063200, ORGLA07G0007500, ORGLA07G0221800, ORGLA03G0019700, ORGLA03G0042100, ORGLA05G0137200, ORGLA04G0150200, ORGLA10G0166200, ORGLA02G0225100, ORGLA02G0290800,
EPlOGLG00000020189, EPlOGLG00000025167, ORGLA01G0332600, EPlOGLG00000010336, ORGLA07G0262000, ORGLA04G0140800, ORGLA09G0035400, ORGLA03G0150300, EPlOGLG00000024417, ORGLA07G0006000, ORGLA07G0260900, ORGLA12G0136000, ORGLA06G0052300, ORGLA12G0044000, EPlOGLG00000032942, EPlOGLG00000014192, ORGLA02G0041700, ORGLA06G0093500, ORGLA10G0045700, ORGLA10G0035500, ORGLA06G0010500, EPlOGLG00000034431, EPlOGLG00000024003, EPlOGLG00000020055, EPlOGLG00000010491,
EPlOGLG00000040406, ORGLA08G0006900, ORGLA04G0208000, ORGLA06G0108100, EPlOGLG00000026648, ORGLA06G0147500, ORGLA07G0125800, ORGLA07G0001500, EPlOGLG00000027057, ORGLA12G0142100, ORGLA08G0033200, EPlOGLG00000021567, EPlOGLG00000020012, ORGLA03G0041100, ORGLA05G0233000, ORGLA03G0390000, ORGLA03G0227900, EPlOGLG00000002245, ORGLA07G0041600, ORGLA03G0224900, ORGLA02G0019200, EPlOGLG00000023925, ORGLA07G0058200, ORGLA03G0117100, ORGLA06G0218800,
EPlOGLG00000029967, ORGLA11G0039300, ORGLA08G0132000, ORGLA12G0038400, ORGLA05G0168500, ORGLA04G0115800, ORGLA01G0383900, ORGLA06G0116300, ORGLA09G0057500, EPlOGLG00000039240, EPlOGLG00000024527, EPlOGLG00000038904, ORGLA03G0309500, EPlOGLG00000033187, ORGLA06G0208900, ORGLA03G0054500, ORGLA05G0207900, ORGLA09G0172000, ORGLA01G0163600, EPlOGLG00000004458, ORGLA03G0075500, ORGLA01G0337500, ORGLA01G0235900, ORGLA02G0295300, ORGLA12G0001900,
ORGLA07G0128300, ORGLA07G0209400, ORGLA11G0183200, ORGLA07G0121500, ORGLA10G0015600, ORGLA09G0151900, ORGLA02G0241600, ORGLA05G0053800, ORGLA06G0157200, EPlOGLG00000023935, ORGLA04G0277100, ORGLA07G0146300, ORGLA01G0061400, ORGLA02G0329400, ORGLA11G0002700, ORGLA12G0182300, EPlOGLG00000027051, ORGLA08G0089000, ORGLA10G0137900, ORGLA03G0104900, EPlOGLG00000002393, ORGLA06G0231700, ORGLA12G0141300, ORGLA03G0246100, ORGLA02G0048000,
ORGLA12G0031800, ORGLA03G0077000, ORGLA07G0031500, ORGLA12G0096800, ORGLA11G0095700, ORGLA05G0176300, ORGLA03G0089100, ORGLA07G0242000, ORGLA12G0004200, ORGLA11G0131500, ORGLA03G0103900, ORGLA10G0123800, EPlOGLG00000025990, ORGLA10G0125300, ORGLA08G0111500, ORGLA09G0076500, EPlOGLG00000035021, ORGLA02G0227000, EPlOGLG00000005196, ORGLA10G0167800, ORGLA09G0170900, ORGLA02G0138300, ORGLA06G0000900, EPlOGLG00000018605, ORGLA01G0313400,
EPlOGLG00000020988, EPlOGLG00000032226, EPlOGLG00000034462, ORGLA04G0195400, EPlOGLG00000040540, ORGLA08G0031700, ORGLA12G0020800, EPlOGLG00000014703, EPlOGLG00000038505, ORGLA03G0293300, ORGLA06G0015000, ORGLA01G0294600, EPlOGLG00000005248, ORGLA08G0072600, ORGLA05G0204500, EPlOGLG00000001250, ORGLA11G0107600, ORGLA10G0051200, ORGLA01G0369600, ORGLA06G0089300, ORGLA08G0116600, EPlOGLG00000025640, ORGLA02G0347900, ORGLA01G0153000, ORGLA08G0137500,
ORGLA01G0344200, EPlOGLG00000023218, ORGLA09G0157600, ORGLA02G0091500, EPlOGLG00000016359, ORGLA04G0007400, ORGLA02G0059700, ORGLA06G0072500, ORGLA07G0007600, ORGLA08G0202900, ORGLA01G0099500, ORGLA01G0048400, ORGLA04G0255600, ORGLA01G0235100, ORGLA04G0215500, ORGLA05G0052900, ORGLA06G0037300, EPlOGLG00000005683, ORGLA05G0074600, ORGLA07G0158400, ORGLA08G0036600, ORGLA01G0346400, ORGLA03G0214500, ORGLA01G0237800, ORGLA03G0104800,
EPlOGLG00000025755, ORGLA07G0146700, ORGLA03G0079500, ORGLA06G0253400, ORGLA04G0038900, ORGLA07G0225300, EPlOGLG00000001115, ORGLA02G0312600, ORGLA01G0364700, ORGLA04G0162900, ORGLA02G0280100, ORGLA03G0132500, ORGLA08G0029300, ORGLA01G0248700, ORGLA01G0340000, ORGLA03G0091200, ORGLA11G0055900, ORGLA02G0087400, ORGLA02G0194000, ORGLA03G0246400, ORGLA04G0058200, ORGLA01G0379300, ORGLA03G0205300, ORGLA05G0043500, ORGLA06G0231500,
ORGLA03G0332600, ORGLA11G0137400, ORGLA07G0091200, EPlOGLG00000010382, ORGLA02G0206200, ORGLA03G0110200, ORGLA01G0362600, ORGLA08G0005800, ORGLA06G0028400, ORGLA02G0296700, ORGLA02G0310500, ORGLA04G0169100, ORGLA12G0198600, ORGLA05G0023700, ORGLA10G0110400, EPlOGLG00000009362, ORGLA06G0175400, ORGLA02G0221200, EPlOGLG00000019520, EPlOGLG00000018669, ORGLA07G0107000, EPlOGLG00000034083, ORGLA04G0234400, ORGLA11G0115800, ORGLA12G0082900,
ORGLA09G0019600, EPlOGLG00000038651, ORGLA12G0168400, ORGLA03G0245500, ORGLA03G0416000, ORGLA06G0101500, ORGLA06G0286300, ORGLA01G0029600, ORGLA02G0234800, ORGLA04G0172300, ORGLA11G0109800, EPlOGLG00000002070, ORGLA09G0142200, ORGLA07G0167600, ORGLA08G0045000, ORGLA11G0215400, EPlOGLG00000028987, ORGLA01G0125500, ORGLA01G0157400, ORGLA02G0263800, ORGLA06G0202200, EPlOGLG00000009339, ORGLA01G0220200, ORGLA06G0292900, ORGLA05G0139700,
ORGLA05G0162700, ORGLA09G0061800, ORGLA12G0155200, ORGLA12G0077200, ORGLA01G0119200, ORGLA02G0073500, ORGLA03G0158000, ORGLA01G0175900, ORGLA11G0180000, ORGLA04G0072400, ORGLA06G0197100, ORGLA07G0228200, ORGLA12G0144600, ORGLA11G0167700, ORGLA02G0055700, ORGLA08G0047700, EPlOGLG00000038790, ORGLA05G0006300, EPlOGLG00000040809, ORGLA08G0058400, ORGLA01G0136900, ORGLA08G0138500, ORGLA03G0404700, EPlOGLG00000013610, ORGLA02G0347500,
ORGLA01G0078900, EPlOGLG00000019853, ORGLA12G0108100, ORGLA04G0209500, ORGLA09G0065400, EPlOGLG00000035189, ORGLA11G0220000, ORGLA02G0026500, ORGLA03G0130400, ORGLA03G0190800, ORGLA06G0221800, ORGLA11G0038800, ORGLA12G0161100, ORGLA03G0237200, ORGLA07G0193400, ORGLA09G0150900, EPlOGLG00000032320, ORGLA01G0167800, ORGLA07G0195300, EPlOGLG00000019854, ORGLA11G0094300, ORGLA04G0174300, ORGLA02G0311500, ORGLA05G0069700, ORGLA02G0218300,
ORGLA06G0079700, ORGLA03G0027700, ORGLA03G0050500, EPlOGLG00000023457, ORGLA04G0135000, EPlOGLG00000036893, EPlOGLG00000035817, ORGLA03G0367200, ORGLA08G0001900, ORGLA01G0078400, EPlOGLG00000035521, ORGLA06G0093000, ORGLA08G0073000, ORGLA01G0104300, ORGLA01G0082800, ORGLA10G0113500, ORGLA08G0129000, ORGLA01G0069400, ORGLA01G0353400, ORGLA12G0090100, ORGLA09G0033900, EPlOGLG00000023931, ORGLA04G0245200, ORGLA07G0098500, ORGLA03G0105000,
ORGLA04G0068200, ORGLA05G0151900, ORGLA06G0167200, ORGLA08G0164400, EPlOGLG00000019385, ORGLA03G0022900, ORGLA06G0043500, EPlOGLG00000014516, ORGLA08G0024200, ORGLA03G0180000, ORGLA11G0173000, ORGLA02G0167200, ORGLA05G0185500, ORGLA09G0016400, ORGLA06G0265400, ORGLA06G0198800, ORGLA10G0065400, EPlOGLG00000036935, EPlOGLG00000007616, ORGLA03G0141700, ORGLA12G0000600, ORGLA01G0019000, ORGLA07G0099300, ORGLA05G0082400, ORGLA06G0166700,
ORGLA08G0186800, ORGLA11G0151700, ORGLA01G0260100, EPlOGLG00000012062, ORGLA05G0192200, ORGLA01G0166700, EPlOGLG00000037469, ORGLA04G0015800, ORGLA02G0020900, EPlOGLG00000038161, ORGLA02G0017500, ORGLA02G0020400, EPlOGLG00000004112, EPlOGLG00000011875, EPlOGLG00000035218, ORGLA10G0113100, ORGLA05G0073500, ORGLA05G0049400, ORGLA09G0044500, EPlOGLG00000041086, ORGLA04G0119400, ORGLA05G0148700, ORGLA07G0257500, ORGLA05G0168300, ORGLA03G0260800,
ORGLA01G0356600, ORGLA02G0089700, ORGLA10G0147100, EPlOGLG00000024847, ORGLA02G0094500, ORGLA07G0065400, ORGLA01G0284900, EPlOGLG00000027134, ORGLA05G0167700, ORGLA07G0132900, EPlOGLG00000010045, ORGLA03G0134300, EPlOGLG00000009364, ORGLA09G0023200, ORGLA03G0218600, ORGLA01G0065700, ORGLA01G0192300, EPlOGLG00000015069, ORGLA02G0009700, EPlOGLG00000003148, ORGLA06G0163900, EPlOGLG00000035037, ORGLA12G0153600, ORGLA06G0029900, EPlOGLG00000001798,
ORGLA04G0194100, ORGLA02G0187700, ORGLA03G0041400, EPlOGLG00000034528, ORGLA05G0031600, EPlOGLG00000020044, ORGLA08G0044500, ORGLA05G0122600, ORGLA07G0000400, ORGLA11G0082300, EPlOGLG00000018496, ORGLA04G0124100, ORGLA11G0101500, ORGLA06G0183900, ORGLA01G0355200, ORGLA02G0184200, ORGLA06G0241100, EPlOGLG00000001042, ORGLA03G0413700, EPlOGLG00000000834, EPlOGLG00000012741, ORGLA10G0097500, ORGLA07G0087400, ORGLA05G0083200, ORGLA01G0155100,
ORGLA03G0165600, ORGLA02G0154000, EPlOGLG00000029461, ORGLA01G0337300, ORGLA10G0090200, ORGLA08G0076500, ORGLA12G0145400, ORGLA11G0145800, ORGLA09G0085500, ORGLA01G0399700, ORGLA06G0172500, EPlOGLG00000001825, ORGLA06G0200600, ORGLA01G0377500, ORGLA09G0114100, ORGLA04G0206600, ORGLA01G0130700, ORGLA08G0119200, ORGLA08G0221900, ORGLA02G0042200, ORGLA09G0130300, ORGLA08G0150800, ORGLA05G0009400, ORGLA06G0083400, ORGLA11G0081200,
ORGLA12G0103300, ORGLA08G0078900, ORGLA02G0259900, ORGLA03G0010600, EPlOGLG00000016127, ORGLA10G0007000, ORGLA05G0037800, ORGLA06G0265200, ORGLA03G0164600, ORGLA02G0070200, EPlOGLG00000015793, ORGLA03G0121600, ORGLA06G0099100, ORGLA01G0182100, ORGLA10G0035300, ORGLA03G0349500, ORGLA04G0104000, ORGLA01G0023900, ORGLA04G0105400, EPlOGLG00000005387, ORGLA11G0009200, ORGLA06G0095900, EPlOGLG00000008087, ORGLA01G0079100, ORGLA06G0280300,
ORGLA09G0143100, ORGLA08G0016300, ORGLA04G0257200, ORGLA05G0010500, ORGLA02G0103900, ORGLA05G0207800, ORGLA05G0078400, ORGLA04G0103600, ORGLA01G0126600, ORGLA01G0201800, ORGLA03G0103600, EPlOGLG00000032687, ORGLA11G0091500, ORGLA04G0079600, ORGLA07G0126200, ORGLA07G0256800, ORGLA02G0172500, ORGLA05G0216800, ORGLA08G0173200, ORGLA02G0162000, ORGLA05G0179700, ORGLA10G0024600, ORGLA06G0223800, ORGLA01G0136200, ORGLA07G0118600,
ORGLA01G0097100, ORGLA07G0062700, ORGLA11G0076500, ORGLA04G0132500, ORGLA03G0014700, ORGLA03G0281500, ORGLA04G0076000, ORGLA02G0114700, EPlOGLG00000015404, EPlOGLG00000039665, ORGLA02G0057400, ORGLA06G0112300, ORGLA03G0047300, ORGLA05G0244900, ORGLA04G0201200, ORGLA04G0194700, ORGLA08G0194000, ORGLA01G0158000, ORGLA01G0024300, EPlOGLG00000036426, ORGLA05G0092400, ORGLA03G0342200, ORGLA08G0020700, ORGLA12G0185400, ORGLA02G0215500,
EPlOGLG00000041047, ORGLA03G0343700, EPlOGLG00000019140, ORGLA09G0094800, EPlOGLG00000033297, EPlOGLG00000032314, ORGLA09G0006500, ORGLA09G0096200, ORGLA08G0082100, ORGLA11G0161900, ORGLA09G0095500, ORGLA11G0125000, ORGLA09G0151600, ORGLA06G0229200, EPlOGLG00000028490, ORGLA01G0346900, ORGLA01G0177300, EPlOGLG00000033623, ORGLA08G0004000, EPlOGLG00000028767, EPlOGLG00000023779, ORGLA02G0069200, ORGLA03G0097800, ORGLA04G0193300, ORGLA02G0301900,
ORGLA08G0177300, EPlOGLG00000018815, ORGLA07G0255000, ORGLA08G0116900, EPlOGLG00000034463, ORGLA04G0160900, EPlOGLG00000004177, EPlOGLG00000004083, ORGLA02G0161700, EPlOGLG00000020240, ORGLA09G0065200, EPlOGLG00000007039, ORGLA04G0106700, ORGLA02G0106100, ORGLA02G0302800, ORGLA07G0183200, ORGLA04G0165000, EPlOGLG00000026937, ORGLA10G0165100, ORGLA12G0081400, EPlOGLG00000002309, ORGLA12G0184000, ORGLA12G0084000, ORGLA12G0197700, EPlOGLG00000005652,
ORGLA05G0117000, ORGLA02G0353700, EPlOGLG00000027104, ORGLA11G0062700, ORGLA09G0122400, ORGLA06G0087900, ORGLA07G0005400, ORGLA08G0158200, ORGLA03G0174400, ORGLA07G0017100, ORGLA04G0176300, ORGLA05G0011700, ORGLA09G0057800, ORGLA10G0022300, EPlOGLG00000002296, ORGLA06G0177300, ORGLA12G0197200, EPlOGLG00000040361, ORGLA09G0142900, ORGLA07G0171700, ORGLA09G0005200, ORGLA03G0362300, ORGLA02G0007700, ORGLA03G0112200, ORGLA12G0118800,
ORGLA08G0221000, EPlOGLG00000003403, ORGLA12G0178300, EPlOGLG00000002153, ORGLA09G0059100, ORGLA12G0183800, ORGLA05G0189400, ORGLA01G0310900, ORGLA08G0026200, ORGLA08G0199800, EPlOGLG00000009584, EPlOGLG00000037588, ORGLA03G0255800, ORGLA10G0009100, ORGLA06G0145300, ORGLA06G0074600, EPlOGLG00000032650, ORGLA04G0106600, ORGLA07G0001800, ORGLA10G0116900, ORGLA05G0186500, ORGLA03G0214300, ORGLA01G0354600, ORGLA11G0109900, ORGLA02G0210800,
ORGLA07G0024400, ORGLA03G0378700, ORGLA08G0045200, ORGLA12G0061000, EPlOGLG00000026975, ORGLA04G0087300, ORGLA09G0063900, ORGLA02G0127400, ORGLA10G0014300, ORGLA09G0145100, ORGLA01G0089700, ORGLA03G0079200, ORGLA01G0220700, EPlOGLG00000040969, ORGLA11G0176100, ORGLA07G0190000, ORGLA08G0123600, ORGLA01G0226300, ORGLA12G0024600, ORGLA10G0043100, ORGLA05G0228100, ORGLA10G0164800, ORGLA10G0099400, EPlOGLG00000004568, ORGLA08G0157400,
ORGLA12G0163100, EPlOGLG00000032575, ORGLA08G0045600, EPlOGLG00000006946, ORGLA02G0260900, ORGLA01G0195800, ORGLA11G0146100, ORGLA01G0029200, ORGLA08G0022000, ORGLA05G0134200, ORGLA03G0210500, ORGLA05G0115900, ORGLA02G0117200, EPlOGLG00000037419, ORGLA08G0037400, ORGLA08G0125300, ORGLA03G0379800, ORGLA11G0207000, EPlOGLG00000002308, ORGLA07G0015100, ORGLA09G0143400, ORGLA01G0132500, ORGLA01G0357800, EPlOGLG00000004877, ORGLA04G0102300,
ORGLA06G0205500, EPlOGLG00000037396, ORGLA03G0021100, EPlOGLG00000033333, ORGLA02G0205100, ORGLA10G0116600, EPlOGLG00000041029, ORGLA12G0149800, ORGLA12G0080500, ORGLA08G0002000, EPlOGLG00000038516, ORGLA06G0196800, ORGLA01G0183700, EPlOGLG00000040783, ORGLA03G0275800, EPlOGLG00000032559, ORGLA01G0202000, ORGLA08G0002200, ORGLA07G0001000, ORGLA02G0015700, ORGLA08G0039900, ORGLA08G0202200, EPlOGLG00000033979, ORGLA05G0204100, ORGLA07G0118200,
ORGLA10G0146000, ORGLA03G0008900, ORGLA12G0155000, ORGLA07G0035500, EPlOGLG00000030236, ORGLA08G0034000, ORGLA02G0234600, ORGLA06G0258100, ORGLA02G0177800, EPlOGLG00000007687, EPlOGLG00000002411, ORGLA09G0036800, ORGLA09G0074000, ORGLA10G0076700, ORGLA09G0039800, ORGLA02G0119700, ORGLA08G0062200, ORGLA04G0253700, ORGLA03G0107700, ORGLA01G0393400, ORGLA05G0217500, EPlOGLG00000029337, ORGLA01G0099300, EPlOGLG00000024874, ORGLA12G0039300,
ORGLA01G0002500, EPlOGLG00000002480, ORGLA08G0141900, EPlOGLG00000007980, ORGLA09G0152100, ORGLA03G0378000, ORGLA08G0096800, ORGLA03G0413000, ORGLA01G0343700, ORGLA01G0407900, ORGLA09G0047000, ORGLA01G0187600, EPlOGLG00000034028, ORGLA02G0001100, ORGLA04G0223900, ORGLA07G0146600, ORGLA03G0024500, ORGLA08G0184100, ORGLA05G0120800, ORGLA11G0188500, ORGLA04G0266600, EPlOGLG00000033577, ORGLA10G0028400, ORGLA12G0138600, ORGLA07G0039000,
ORGLA11G0010100, ORGLA01G0360200, ORGLA06G0169700, ORGLA01G0317600, ORGLA02G0173800, ORGLA08G0094700, ORGLA03G0156200, ORGLA01G0288200, ORGLA01G0100000, ORGLA06G0214300, EPlOGLG00000030019, EPlOGLG00000018526, ORGLA02G0074400, ORGLA01G0351700, ORGLA04G0106200, ORGLA10G0033000, ORGLA06G0228500, ORGLA04G0104700, ORGLA08G0065400, EPlOGLG00000020181, ORGLA08G0230800, ORGLA11G0052200, ORGLA07G0160600, EPlOGLG00000019999, EPlOGLG00000017582,
EPlOGLG00000009486, ORGLA03G0135300, ORGLA11G0211400, EPlOGLG00000039204, ORGLA01G0100200, ORGLA02G0113500, ORGLA02G0132100, EPlOGLG00000031386, EPlOGLG00000001928, ORGLA03G0290800, ORGLA03G0167600, ORGLA12G0177300, ORGLA01G0278100, EPlOGLG00000000778, ORGLA03G0284600, ORGLA04G0156700, ORGLA07G0259300, ORGLA03G0159100, ORGLA04G0085600, ORGLA06G0154900, ORGLA05G0031400, ORGLA01G0378700, EPlOGLG00000038586, ORGLA09G0006400, EPlOGLG00000031186,
EPlOGLG00000019058, ORGLA06G0183300, ORGLA04G0167100, EPlOGLG00000004817, ORGLA04G0121800, ORGLA04G0154300, EPlOGLG00000029616, ORGLA09G0088600, ORGLA03G0408900, ORGLA08G0174700, EPlOGLG00000013254, ORGLA03G0183900, ORGLA03G0326600, ORGLA05G0025900, ORGLA12G0157000, ORGLA03G0310200, ORGLA03G0065800, ORGLA01G0083100, ORGLA07G0049800, EPlOGLG00000014378, ORGLA01G0349900, ORGLA06G0023200, ORGLA11G0013500, ORGLA12G0061100, ORGLA12G0034200,
ORGLA01G0231000, ORGLA01G0330600, EPlOGLG00000005363, ORGLA08G0193100, ORGLA01G0262300, ORGLA01G0246200, EPlOGLG00000018481, ORGLA04G0240200, ORGLA05G0056400, EPlOGLG00000027891, EPlOGLG00000002187, ORGLA04G0181000, ORGLA07G0022300, ORGLA05G0149300, ORGLA03G0079100, ORGLA03G0359800, ORGLA05G0198200, ORGLA07G0135200, ORGLA09G0030000, ORGLA07G0074400, ORGLA02G0207400, EPlOGLG00000037553, ORGLA03G0180200, ORGLA01G0078100, ORGLA06G0070300,
ORGLA01G0107700, EPlOGLG00000020234, ORGLA12G0169500, ORGLA12G0111400, ORGLA04G0041800, ORGLA05G0181000, ORGLA06G0109900, ORGLA03G0244200, ORGLA05G0143200, ORGLA12G0165800, ORGLA06G0258000, ORGLA10G0081500, ORGLA01G0399800, ORGLA03G0355000, ORGLA01G0109700, EPlOGLG00000038284, ORGLA06G0085800, EPlOGLG00000033680, EPlOGLG00000001987, ORGLA04G0246400, ORGLA03G0016400, ORGLA02G0245800, ORGLA05G0052000, EPlOGLG00000009151, ORGLA02G0104200,
EPlOGLG00000007605, ORGLA05G0079300, ORGLA02G0074600, EPlOGLG00000033369, EPlOGLG00000038018, ORGLA04G0211700, EPlOGLG00000025428, ORGLA12G0036700, ORGLA12G0080400, EPlOGLG00000040995, ORGLA07G0116800, ORGLA01G0167900, ORGLA02G0041800, EPlOGLG00000011577, ORGLA02G0221100, ORGLA09G0140900, ORGLA04G0263800, ORGLA05G0028700, ORGLA06G0173400, ORGLA04G0080700, ORGLA05G0138200, EPlOGLG00000002109, ORGLA03G0344700, ORGLA03G0287700, ORGLA08G0059200,
EPlOGLG00000018814, ORGLA01G0051400, ORGLA04G0189700, ORGLA03G0063800, ORGLA08G0150500, ORGLA10G0095900, ORGLA03G0316700, ORGLA06G0091000, ORGLA09G0050900, ORGLA09G0089300, ORGLA10G0103000, ORGLA06G0293100, EPlOGLG00000009004, EPlOGLG00000020273, EPlOGLG00000023568, ORGLA09G0138000, ORGLA01G0002800, ORGLA11G0104000, ORGLA02G0180700, ORGLA12G0086900, ORGLA11G0024700, ORGLA12G0198400, EPlOGLG00000040607, EPlOGLG00000041044, ORGLA01G0069600,
ORGLA03G0314700, ORGLA06G0205400, ORGLA10G0053100, ORGLA12G0095000, EPlOGLG00000009044, EPlOGLG00000018402, EPlOGLG00000015557, EPlOGLG00000036147, ORGLA05G0139600, ORGLA04G0184600, ORGLA02G0284400, EPlOGLG00000002272, ORGLA01G0173800, ORGLA11G0016200, ORGLA04G0031400, ORGLA08G0122500, ORGLA05G0206700, ORGLA06G0073900, ORGLA04G0073700, ORGLA08G0121600, ORGLA03G0013900, ORGLA01G0042200, ORGLA06G0010200, ORGLA10G0161800, ORGLA02G0036100,
ORGLA06G0120800, EPlOGLG00000031345, ORGLA06G0102200, ORGLA10G0094500, ORGLA03G0073500, ORGLA06G0288400, ORGLA10G0163400, ORGLA01G0343300, ORGLA05G0134000, ORGLA05G0114100, ORGLA01G0171100, EPlOGLG00000009218, ORGLA02G0027200, EPlOGLG00000032733, EPlOGLG00000036296, ORGLA01G0158200, EPlOGLG00000018692, ORGLA04G0112800, ORGLA01G0023100, ORGLA02G0067500, ORGLA12G0155100, EPlOGLG00000006478, EPlOGLG00000004002, EPlOGLG00000030806, ORGLA01G0289500,
ORGLA09G0102700, ORGLA02G0262400, EPlOGLG00000015255, ORGLA06G0102100, ORGLA12G0017300, ORGLA10G0112600, ORGLA04G0280200, EPlOGLG00000023869, EPlOGLG00000006352, ORGLA07G0047100, ORGLA11G0201400, ORGLA02G0104000, ORGLA01G0074700, EPlOGLG00000029974, ORGLA01G0088000, ORGLA02G0065700, EPlOGLG00000022402, ORGLA12G0103400, ORGLA08G0232500, ORGLA06G0170000, ORGLA08G0027500, ORGLA08G0171400, ORGLA10G0033300, ORGLA11G0112600, EPlOGLG00000020730,
ORGLA01G0391400, ORGLA08G0018600, ORGLA06G0210100, ORGLA05G0124000, ORGLA04G0055900, ORGLA02G0277300, ORGLA04G0081500, ORGLA11G0050300, EPlOGLG00000001369, ORGLA02G0193900, ORGLA04G0220000, EPlOGLG00000029262, ORGLA04G0251500, ORGLA10G0125800, ORGLA01G0246500, ORGLA02G0067200, ORGLA12G0140900, EPlOGLG00000033677, ORGLA03G0347700, ORGLA05G0028800, EPlOGLG00000018647, ORGLA07G0096700, ORGLA03G0011400, ORGLA03G0376900, EPlOGLG00000030437,
ORGLA03G0056000, ORGLA12G0010600, ORGLA04G0115500, EPlOGLG00000023916, ORGLA04G0218000, ORGLA11G0081100, ORGLA01G0121800, EPlOGLG00000026543, ORGLA12G0162900, ORGLA02G0228000, ORGLA06G0039500, EPlOGLG00000039007, ORGLA07G0149100, ORGLA02G0200900, ORGLA04G0235100, ORGLA01G0297200, ORGLA01G0379200, ORGLA10G0107000, ORGLA03G0171000, ORGLA11G0059300, ORGLA04G0257000, ORGLA08G0112300, ORGLA02G0002900, ORGLA06G0194800, ORGLA07G0024900,
ORGLA04G0043300, ORGLA03G0051300, ORGLA02G0347600, ORGLA04G0054100, ORGLA05G0046000, EPlOGLG00000034340, EPlOGLG00000030250, ORGLA10G0030300, ORGLA07G0136100, EPlOGLG00000032586, ORGLA11G0220300, ORGLA10G0107600, EPlOGLG00000012485, ORGLA06G0185800, ORGLA07G0097100, EPlOGLG00000006001, ORGLA03G0078400, ORGLA03G0079700, ORGLA03G0344500, EPlOGLG00000005959, EPlOGLG00000025084, ORGLA02G0081000, ORGLA05G0032000, ORGLA09G0153200, ORGLA03G0055000,
ORGLA04G0144800, ORGLA12G0159300, EPlOGLG00000024365, ORGLA01G0098900, ORGLA09G0111900, EPlOGLG00000019405, ORGLA01G0345100, ORGLA10G0065500, ORGLA03G0341400, ORGLA07G0002300, EPlOGLG00000041017, ORGLA04G0035400, ORGLA01G0082300, ORGLA12G0179700, EPlOGLG00000030339, ORGLA01G0126000, EPlOGLG00000019977, ORGLA06G0076500, EPlOGLG00000017251, ORGLA11G0027800, EPlOGLG00000009007, EPlOGLG00000019487, ORGLA07G0087000, EPlOGLG00000032161, ORGLA01G0313600,
ORGLA11G0178800, EPlOGLG00000026591, ORGLA01G0370100, EPlOGLG00000019029, ORGLA06G0017200, EPlOGLG00000019436, ORGLA11G0020200, EPlOGLG00000032222, ORGLA03G0316600, ORGLA09G0152900, ORGLA01G0409500, ORGLA02G0135900, EPlOGLG00000040052, EPlOGLG00000035340, ORGLA05G0245100, EPlOGLG00000018290, ORGLA02G0159100, EPlOGLG00000025840, ORGLA02G0115600, ORGLA02G0215400, ORGLA08G0022400, ORGLA06G0023000, ORGLA01G0016200, ORGLA06G0098900, ORGLA01G0285600,
ORGLA09G0116200, EPlOGLG00000003508, ORGLA03G0177100, ORGLA02G0262200, ORGLA01G0328900, ORGLA05G0059900, EPlOGLG00000036059, EPlOGLG00000039275, ORGLA02G0232100, ORGLA01G0172500, ORGLA09G0122100, ORGLA11G0081700, ORGLA06G0050300, EPlOGLG00000003181, EPlOGLG00000018643, EPlOGLG00000014131, ORGLA02G0212600, ORGLA08G0136600, ORGLA09G0006900, ORGLA02G0286600, EPlOGLG00000002529, EPlOGLG00000008198, ORGLA01G0124500, ORGLA10G0140700, ORGLA06G0004900,
ORGLA02G0156700, ORGLA02G0219600, ORGLA05G0177300, EPlOGLG00000032987, ORGLA12G0058500, EPlOGLG00000035900, ORGLA01G0385400, ORGLA03G0046300, EPlOGLG00000000822, EPlOGLG00000028374, ORGLA04G0003400, EPlOGLG00000036923, ORGLA06G0198300, ORGLA01G0218500, ORGLA07G0019300, ORGLA05G0124200, ORGLA01G0161300, ORGLA06G0029500, ORGLA10G0005300, ORGLA02G0078300, ORGLA07G0029700, ORGLA09G0105700, ORGLA08G0120000, ORGLA12G0001500, ORGLA05G0238800,
EPlOGLG00000008822, ORGLA08G0069500, ORGLA01G0339000, ORGLA02G0309400, ORGLA07G0176200, EPlOGLG00000026801, ORGLA04G0139900, ORGLA04G0204500, ORGLA03G0073600, ORGLA06G0027400, ORGLA02G0313800, ORGLA11G0106200, ORGLA08G0171900, ORGLA01G0013300, ORGLA10G0078700, ORGLA01G0199800, ORGLA10G0041900, EPlOGLG00000032238, ORGLA06G0163800, ORGLA02G0159400, EPlOGLG00000033845, ORGLA07G0045100, ORGLA06G0155700, ORGLA09G0158600, ORGLA04G0166300,
ORGLA04G0025000, EPlOGLG00000031321, ORGLA04G0089500, ORGLA03G0344800, EPlOGLG00000036824, EPlOGLG00000028644, ORGLA03G0353900, ORGLA12G0157500, ORGLA09G0061900, ORGLA01G0222900, EPlOGLG00000029839, EPlOGLG00000033590, ORGLA11G0150400, ORGLA12G0050500, EPlOGLG00000005433, ORGLA09G0144800, EPlOGLG00000022912, ORGLA08G0177000, ORGLA11G0145000, EPlOGLG00000019985, EPlOGLG00000011523, EPlOGLG00000030429, ORGLA06G0008800, ORGLA03G0361500, ORGLA01G0224800,
ORGLA05G0014700, ORGLA03G0081100, ORGLA03G0230800, EPlOGLG00000039752, ORGLA01G0080500, EPlOGLG00000023942, ORGLA01G0385700, EPlOGLG00000034280, ORGLA05G0227000, ORGLA05G0167900, ORGLA08G0030100, ORGLA07G0056000, ORGLA11G0103400, EPlOGLG00000038193, EPlOGLG00000031310, EPlOGLG00000024406, ORGLA09G0100500, EPlOGLG00000001836, EPlOGLG00000031275, ORGLA08G0039600, ORGLA02G0094800, ORGLA09G0116300, ORGLA09G0182500, ORGLA07G0128200, EPlOGLG00000016157,
ORGLA03G0373000, ORGLA06G0225900, ORGLA06G0237000, ORGLA08G0044900, EPlOGLG00000023121, ORGLA04G0230600, EPlOGLG00000020241, ORGLA05G0048600, ORGLA07G0185300, ORGLA04G0174200, ORGLA03G0127000, ORGLA02G0290300, ORGLA12G0145200, EPlOGLG00000032220, ORGLA11G0035800, ORGLA01G0186900, EPlOGLG00000030788, ORGLA12G0026200, ORGLA09G0062100, ORGLA11G0114900, ORGLA04G0153000, ORGLA04G0108300, ORGLA06G0264000, ORGLA01G0245700, ORGLA04G0056400,
ORGLA05G0146600, EPlOGLG00000031021, ORGLA03G0117600, ORGLA07G0119700, EPlOGLG00000011276, ORGLA06G0165900, ORGLA03G0361600, ORGLA04G0243500, ORGLA11G0134800, ORGLA03G0008700, EPlOGLG00000011243, ORGLA10G0002000, ORGLA05G0168400, ORGLA05G0167800, ORGLA05G0192600, ORGLA07G0254200, ORGLA01G0260300, ORGLA03G0110500, EPlOGLG00000035748, ORGLA11G0152800, ORGLA05G0062700, EPlOGLG00000031770, ORGLA02G0072700, ORGLA12G0117600, ORGLA08G0015100,
EPlOGLG00000037358, ORGLA03G0253100, ORGLA08G0118400, EPlOGLG00000002636, ORGLA02G0235800, EPlOGLG00000003160, ORGLA02G0188900, ORGLA03G0341300, EPlOGLG00000034558, EPlOGLG00000032453, EPlOGLG00000040569, ORGLA11G0002400, ORGLA02G0123900, EPlOGLG00000003937, ORGLA06G0136100, ORGLA02G0220300, ORGLA08G0120500, ORGLA04G0144100, ORGLA02G0106300, EPlOGLG00000027360, ORGLA07G0086300, ORGLA02G0154100, ORGLA04G0256300, ORGLA04G0217400, ORGLA03G0231300,
ORGLA06G0165700, ORGLA02G0239900, ORGLA08G0146600, ORGLA09G0101200, ORGLA08G0038000, ORGLA10G0123700, ORGLA01G0012400, ORGLA04G0269300, EPlOGLG00000003897, ORGLA03G0228800, ORGLA01G0055500, ORGLA04G0087200, ORGLA05G0238300, EPlOGLG00000010733, ORGLA08G0232400, ORGLA02G0186100, ORGLA07G0034800, ORGLA06G0153600, ORGLA05G0218900, ORGLA07G0220800, ORGLA11G0141200, EPlOGLG00000033860, ORGLA04G0010300, ORGLA03G0056700, ORGLA04G0260300,
ORGLA07G0154200, ORGLA02G0249500, ORGLA03G0349700, ORGLA09G0077900, EPlOGLG00000018216, ORGLA04G0115900, ORGLA01G0216400, ORGLA08G0175400, ORGLA04G0242500, ORGLA08G0048700, ORGLA10G0097600, ORGLA07G0186600, ORGLA03G0108600, EPlOGLG00000028295, ORGLA06G0014200, ORGLA01G0353800, ORGLA08G0014400, EPlOGLG00000017998, EPlOGLG00000006500, ORGLA12G0146900, ORGLA02G0267200, ORGLA11G0155100, ORGLA07G0259400, ORGLA03G0031800, ORGLA01G0332400
